A KEGG organism pathway
Organism: Thermococcus chitonophagus (Prokaryotes > Archaea > Methanobacteriota > Thermococcus)
Genes are placed on KEGG's reference pathway by orthology. The organism may not use every step.

Reaction sequence 1 (genes listed for only part of it)
Step 1: Propanoyl-CoA => (S)-Methylmalonyl-CoA. Reaction R01859. No gene is listed for this step.
Step 2: (S)-Methylmalonyl-CoA <=> (R)-Methylmalonyl-CoA. (R)-Methylmalonyl-CoA <=> (S)-Methylmalonyl-CoA (R02765, EC 5.1.99.1). Catalysed by methylmalonyl-CoA/ethylmalonyl-CoA epimerase: CHITON_0252.
Step 3: (R)-Methylmalonyl-CoA <=> Succinyl-CoA (R00833, EC 5.4.99.2). Catalysed by methylmalonyl-CoA mutase, N-terminal domain: CHITON_1606; methylmalonyl-CoA mutase, C-terminal domain: CHITON_0254.

Further reactions
- Oxaloacetate + Propanoyl-CoA <=> 2-Methylcitrate. 2-Methylcitrate + CoA <=> Propanoyl-CoA + Oxaloacetate + H2O (R00931, EC 2.3.3.5). Catalysed by 2-methylcitrate synthase: CHITON_0508.
- (Z)-But-2-ene-1,2,3-tricarboxylate <=> (2S,3R)-3-Hydroxybutane-1,2,3-tricarboxylate. (2S,3R)-3-Hydroxybutane-1,2,3-tricarboxylate <=> (Z)-But-2-ene-1,2,3-tricarboxylate + H2O (R04425, EC 4.2.1.99). Catalysed by aconitate hydratase A / 2-methylisocitrate dehydratase: CHITON_0510.
- Propanoate <=> Propanoyl-CoA. ATP + Propanoate + CoA <=> ADP + Orthophosphate + Propanoyl-CoA (R00920, EC 6.2.1.13). Catalysed by acetate---CoA ligase (ADP-forming) subunit alpha: CHITON_1746, CHITON_1237, CHITON_2077, CHITON_0450; acetate---CoA ligase (ADP-forming) subunit beta: CHITON_2076, CHITON_2025.
- Propanoyl-CoA => 2-Oxobutanoate. 2 Oxidized ferredoxin + 2-Oxobutanoate + CoA <=> 2 Reduced ferredoxin + Propanoyl-CoA + CO2 + 2 H+ (R01199, EC 1.2.7.1). Catalysed by pyruvate ferredoxin oxidoreductase alpha subunit: CHITON_0670; pyruvate ferredoxin oxidoreductase beta subunit: CHITON_0671; pyruvate ferredoxin oxidoreductase delta subunit: CHITON_0669; 2-oxoisovalerate/pyruvate ferredoxin oxidoreductase gamma subunit: CHITON_0665.
- beta-Alanine <=> 3-Oxopropanoate. beta-Alanine + 2-Oxoglutarate <=> 3-Oxopropanoate + L-Glutamate (R00908, EC 2.6.1.19). Catalysed by 4-aminobutyrate aminotransferase: CHITON_1656, CHITON_1715, CHITON_1217.

This pathway is Propanoate metabolism - Thermococcus chitonophagus.
KEGG pathway tch00640
Class: Metabolism > Carbohydrate metabolism
